Organism: Homo sapiens

Components:
FAM171A2 (Protein FAM171A2, UniProt A8MVW0)
PHLPP1 (PH domain leucine-rich repeat-containing protein phosphatase 1, UniProt O60346)
SDC3 (Syndecan-3, UniProt O75056)
SELE (E-selectin, UniProt P16581)
EFNB2 (Ephrin-B2, UniProt P52799)
EPHB3 (Ephrin type-B receptor 3, UniProt P54753)
EFNB1 (Ephrin-B1, UniProt P98172)
DIP2A (Disco-interacting protein 2 homolog A, UniProt Q14689)
PLEKHN1 (Pleckstrin homology domain-containing family N member 1, UniProt Q494U1)
DIP2B (Disco-interacting protein 2 homolog B, UniProt Q9P265)

hu.MAP: huMAP3_15011.1
Evidence: machine learning method evidence used in automatic assertion (ECO:0008004)

Complex: Predicted complex DIP2A-DIP2B-EFNB1-EFNB2 and others
Complex Portal accession: CPX-18453